7-cyano-7-deazaguanine biosynthesis in Marinomonas spartinae

Class: Purine metabolism. Proteins placed by automatic annotation (unreviewed entries).

Member: 7-carboxy-7-deazaguanine synthase (EC 4.3.99.3). Genes: queE (MSP8886_03053, A0A1A8TN52)
  6-carboxy-5,6,7,8-tetrahydropterin + H(+) = 7-carboxy-7-carbaguanine + NH4(+) [RHEA:27974]
Member: 7-cyano-7-deazaguanine synthase (EC 6.3.4.20). Genes: queC (MSP8886_03052, A0A1A8TKH4)
  7-carboxy-7-carbaguanine + NH4(+) + 2 ATP = 7-cyano-7-carbaguanine + 2 AMP + 2 diphosphate + 2 H(+) [RHEA:27982]
Other members. Genes: MSP8886_02834 (A0A1A8TJN2)
